Organism: Maudiozyma barnettii. Proteins placed by automatic annotation (unreviewed entries).

Other members. Genes: KABA2_05S06864 (A0A8H2VG60)

Pathway: FMN biosynthesis (cofactor biosynthesis) in Maudiozyma barnettii.
